Tp57577_TGAC_v2_gene2019 targets
Trifolium pratense, PlantRegMap

Method: promoter motif matches that lie in conserved elements or pass the FunTFBS conservation filter

Targets with a functional binding site (FunTFBS) (45):
Tp57577_TGAC_v2_gene28846, Tp57577_TGAC_v2_gene29244, Tp57577_TGAC_v2_gene15655, Tp57577_TGAC_v2_gene32438, Tp57577_TGAC_v2_gene35831, Tp57577_TGAC_v2_gene12216, Tp57577_TGAC_v2_gene35602, Tp57577_TGAC_v2_gene31194, Tp57577_TGAC_v2_gene35650, Tp57577_TGAC_v2_gene1159, Tp57577_TGAC_v2_gene38547, Tp57577_TGAC_v2_gene1255, Tp57577_TGAC_v2_gene26423, Tp57577_TGAC_v2_gene33833, Tp57577_TGAC_v2_gene32446, Tp57577_TGAC_v2_gene10417, Tp57577_TGAC_v2_gene31905, Tp57577_TGAC_v2_gene35797, Tp57577_TGAC_v2_gene22528, Tp57577_TGAC_v2_gene35655, Tp57577_TGAC_v2_gene16912, Tp57577_TGAC_v2_gene37768, Tp57577_TGAC_v2_gene25742, Tp57577_TGAC_v2_gene21679, Tp57577_TGAC_v2_gene16000,
Tp57577_TGAC_v2_gene26614, Tp57577_TGAC_v2_gene18612, Tp57577_TGAC_v2_gene9892, Tp57577_TGAC_v2_gene4773, Tp57577_TGAC_v2_gene38886, Tp57577_TGAC_v2_gene26778, Tp57577_TGAC_v2_gene13634, Tp57577_TGAC_v2_gene26180, Tp57577_TGAC_v2_gene26398, Tp57577_TGAC_v2_gene27970, Tp57577_TGAC_v2_gene15262, Tp57577_TGAC_v2_gene34245, Tp57577_TGAC_v2_gene8056, Tp57577_TGAC_v2_gene4465, Tp57577_TGAC_v2_gene35174, Tp57577_TGAC_v2_gene23572, Tp57577_TGAC_v2_gene12142, Tp57577_TGAC_v2_gene18024, Tp57577_TGAC_v2_gene31155, Tp57577_TGAC_v2_gene23220

Targets with a motif in a conserved element (70):
Tp57577_TGAC_v2_gene10083, Tp57577_TGAC_v2_gene10616, Tp57577_TGAC_v2_gene11231, Tp57577_TGAC_v2_gene11575, Tp57577_TGAC_v2_gene12023, Tp57577_TGAC_v2_gene12321, Tp57577_TGAC_v2_gene12901, Tp57577_TGAC_v2_gene13029, Tp57577_TGAC_v2_gene13384, Tp57577_TGAC_v2_gene13684, Tp57577_TGAC_v2_gene13886, Tp57577_TGAC_v2_gene14732, Tp57577_TGAC_v2_gene14775, Tp57577_TGAC_v2_gene1584, Tp57577_TGAC_v2_gene15935, Tp57577_TGAC_v2_gene16688, Tp57577_TGAC_v2_gene17071, Tp57577_TGAC_v2_gene17330, Tp57577_TGAC_v2_gene1869, Tp57577_TGAC_v2_gene19385, Tp57577_TGAC_v2_gene19410, Tp57577_TGAC_v2_gene19428, Tp57577_TGAC_v2_gene21109, Tp57577_TGAC_v2_gene21167, Tp57577_TGAC_v2_gene23497,
Tp57577_TGAC_v2_gene24630, Tp57577_TGAC_v2_gene25575, Tp57577_TGAC_v2_gene26295, Tp57577_TGAC_v2_gene26689, Tp57577_TGAC_v2_gene26897, Tp57577_TGAC_v2_gene27784, Tp57577_TGAC_v2_gene28560, Tp57577_TGAC_v2_gene28814, Tp57577_TGAC_v2_gene30048, Tp57577_TGAC_v2_gene31114, Tp57577_TGAC_v2_gene31935, Tp57577_TGAC_v2_gene32038, Tp57577_TGAC_v2_gene33610, Tp57577_TGAC_v2_gene34287, Tp57577_TGAC_v2_gene34873, Tp57577_TGAC_v2_gene35414, Tp57577_TGAC_v2_gene35801, Tp57577_TGAC_v2_gene3599, Tp57577_TGAC_v2_gene37805, Tp57577_TGAC_v2_gene38985, Tp57577_TGAC_v2_gene39113, Tp57577_TGAC_v2_gene39254, Tp57577_TGAC_v2_gene4245, Tp57577_TGAC_v2_gene4541, Tp57577_TGAC_v2_gene4690,
Tp57577_TGAC_v2_gene5371, Tp57577_TGAC_v2_gene5428, Tp57577_TGAC_v2_gene5572, Tp57577_TGAC_v2_gene5718, Tp57577_TGAC_v2_gene5726, Tp57577_TGAC_v2_gene5908, Tp57577_TGAC_v2_gene6219, Tp57577_TGAC_v2_gene6281, Tp57577_TGAC_v2_gene6805, Tp57577_TGAC_v2_gene6837, Tp57577_TGAC_v2_gene6894, Tp57577_TGAC_v2_gene7662, Tp57577_TGAC_v2_gene7966, Tp57577_TGAC_v2_gene7982, Tp57577_TGAC_v2_gene8527, Tp57577_TGAC_v2_gene8550, Tp57577_TGAC_v2_gene8875, Tp57577_TGAC_v2_gene9030, Tp57577_TGAC_v2_gene9147, Tp57577_TGAC_v2_gene9476
